IMP biosynthesis via salvage pathway in Acromyrmex insinuator

Class: Purine metabolism. Proteins placed by automatic annotation (unreviewed entries).

Other members. Genes: Ampd2 (G6Z75_0008799, A0A836EG60)
